Organism: Mucilaginibacter pallidiroseus. Proteins placed by automatic annotation (unreviewed entries).

Member: 6-carboxytetrahydropterin synthase (EC 4.1.2.50). Genes: FPZ43_06455 (A0A563UH00)
  7,8-dihydroneopterin 3'-triphosphate + H2O = 6-carboxy-5,6,7,8-tetrahydropterin + triphosphate + acetaldehyde + 2 H(+) [RHEA:27966]
Member: 7-carboxy-7-deazaguanine synthase (EC 4.3.99.3). Genes: queE (FPZ43_02420, A0A563UJ37)
  6-carboxy-5,6,7,8-tetrahydropterin + H(+) = 7-carboxy-7-carbaguanine + NH4(+) [RHEA:27974]

Pathway: 7-cyano-7-deazaguanine biosynthesis (purine metabolism) in Mucilaginibacter pallidiroseus.
